Isopentenyl diphosphate biosynthesis via DXP pathway in Micromonas pusilla CCMP1545

Class: Isoprenoid biosynthesis. Proteins placed by automatic annotation (unreviewed entries).

Sub-pathway: isopentenyl diphosphate from 1-deoxy-D-xylulose 5-phosphate
Step 1 of 6: 1-deoxy-D-xylulose-5-phosphate reductoisomerase (EC 1.1.1.267). Genes: MICPUCDRAFT_47613 (C1MVB2)
  2-C-methyl-D-erythritol 4-phosphate + NADP(+) = 1-deoxy-D-xylulose 5-phosphate + NADPH + H(+) [RHEA:13717]
Step 4 of 6: 2-C-methyl-D-erythritol 2,4-cyclodiphosphate synthase (EC 4.6.1.12). Genes: MICPUCDRAFT_28562 (C1N0H8)
  4-CDP-2-C-methyl-D-erythritol 2-phosphate = 2-C-methyl-D-erythritol 2,4-cyclic diphosphate + CMP [RHEA:23864]
